L-isoleucine biosynthesis in Metabacillus harenarius

Class: Amino-acid biosynthesis. Proteins placed by automatic annotation (unreviewed entries).

Sub-pathway: 2-oxobutanoate from L-threonine
Step 1 of 1: threonine ammonia-lyase (EC 4.3.1.19). Genes: ilvA (A9C19_08025, A0A1L3MQR5)
  L-threonine = 2-oxobutanoate + NH4(+) [RHEA:22108]

Sub-pathway: L-isoleucine from 2-oxobutanoate
Step 1 of 4: acetolactate synthase (EC 2.2.1.6). Genes: A9C19_05210 (A0A1L3MPB0), A9C19_05205 (A0A1L3MPC3)
  2 pyruvate + H(+) = (2S)-2-acetolactate + CO2 [RHEA:25249]
Step 2 of 4: ketol-acid reductoisomerase (NADP(+)) (EC 1.1.1.86); ketol-acid reductoisomerase [NAD(P)(+)] (EC 1.1.1.383). Genes: ilvC (A9C19_05215, A0A1L3MPD2)
  (2R)-2,3-dihydroxy-3-methylbutanoate + NADP(+) = (2S)-2-acetolactate + NADPH + H(+) [RHEA:22068]
  (2R,3R)-2,3-dihydroxy-3-methylpentanoate + NADP(+) = (S)-2-ethyl-2-hydroxy-3-oxobutanoate + NADPH + H(+) [RHEA:13493]
Step 3 of 4: dihydroxy-acid dehydratase (EC 4.2.1.9). Genes: ilvD (A9C19_07980, A0A1L3MQR9)
  (2R)-2,3-dihydroxy-3-methylbutanoate = 3-methyl-2-oxobutanoate + H2O [RHEA:24809]
  (2R,3R)-2,3-dihydroxy-3-methylpentanoate = (S)-3-methyl-2-oxopentanoate + H2O [RHEA:27694]
Step 4 of 4: branched-chain-amino-acid transaminase (EC 2.6.1.42). Genes: A9C19_08545 (A0A1L3MQY6)
  L-leucine + 2-oxoglutarate = 4-methyl-2-oxopentanoate + L-glutamate [RHEA:18321]
  L-valine + 2-oxoglutarate = 3-methyl-2-oxobutanoate + L-glutamate [RHEA:24813]
  L-isoleucine + 2-oxoglutarate = (S)-3-methyl-2-oxopentanoate + L-glutamate [RHEA:24801]
Step 4 of 4: branched-chain-amino-acid transaminase (EC 2.6.1.42). Genes: ilvE (A9C19_05200, A0A1L3MPA5)
  L-valine + 2-oxoglutarate = 3-methyl-2-oxobutanoate + L-glutamate [RHEA:24813]
  L-leucine + 2-oxoglutarate = 4-methyl-2-oxopentanoate + L-glutamate [RHEA:18321]
  L-isoleucine + 2-oxoglutarate = (S)-3-methyl-2-oxopentanoate + L-glutamate [RHEA:24801]
